Ubiquitin mediated proteolysis - Tinamus guttatus (white-throated tinamou)
KEGG pathway tgt04120
Organism: Tinamus guttatus (white-throated tinamou) (Eukaryotes > Animals > Birds > Palaeognathae)
Derived from the reference map by orthology, which does not show that the pathway is active here.
Only part of this genome's gene assignments is listed here.
Class: Genetic Information Processing > Folding, sorting and degradation

Protein ubiquitination plays an important role in eukaryotic cellular processes. It mainly functions as a signal for 26S proteasome dependent protein degradation. The addition of ubiquitin to proteins being degraded is performed by a reaction cascade consisting of three enzymes, named E1 (ubiquitin activating enzyme), E2 (ubiquitin conjugating enzyme), and E3 (ubiquitin ligase). Each E3 has specificity to its substrate, or proteins to be targeted by ubiquitination. Many E3s are discovered in eukaryotes and they are classified into four types: HECT type, U-box type, single RING-finger type, and multi-subunit RING-finger type. Multi-subunit RING-finger E3s are exemplified by cullin-Rbx E3s and APC/C. They consist of a RING-finger-containing subunit (RBX1 or RBX2) that functions to bind E2s, a scaffold-like cullin molecule, adaptor proteins, and a target recognizing subunit that binds substrates.

Genes:
* 104565197: ubiquitin-conjugating enzyme E2 R2 [K02207; EC 2.3.2.23]
* CDC34 (104576457): ubiquitin-conjugating enzyme E2 R1 [K02207; EC 2.3.2.23]
* 104576559: ubiquitin-conjugating enzyme E2 R2-like [K02207; EC 2.3.2.23]
* RPS27A (104571126): ubiquitin-40S ribosomal protein S27a [K02977]
* SKP1 (104572830): S-phase kinase-associated protein 1 [K03094]
* TRAF6 (104574137): TNF receptor-associated factor 6 [K03175; EC 2.3.2.27]
* CUL1 (104567377): cullin 1 [K03347]
* ANAPC1 (104574731): anaphase-promoting complex subunit 1 [K03348]
* ANAPC2 (104568789): anaphase-promoting complex subunit 2 [K03349]
* CDC27 (104574510): anaphase-promoting complex subunit 3 [K03350]
* ANAPC4 (104575545): anaphase-promoting complex subunit 4 [K03351]
* ANAPC5 (104567200): anaphase-promoting complex subunit 5 [K03352]
* CDC16 (104568615): anaphase-promoting complex subunit 6 [K03353]
* ANAPC7 (104567202): anaphase-promoting complex subunit 7 [K03354]
* CDC23 (104571370): anaphase-promoting complex subunit 8 [K03355]
* ANAPC10 (104580727): anaphase-promoting complex subunit 10 [K03357]
* BTRC (104578419): F-box and WD-40 domain protein 1/11 [K03362]
* FBXW11 (104578900): F-box and WD-40 domain protein 1/11 [K03362]
* CDC20 (104568767): cell division cycle 20, cofactor of APC complex [K03363]
* FZR1 (104566025): cell division cycle 20-like protein 1, cofactor of APC complex [K03364]
* RBX1 (104574103): E3 ubiquitin-protein ligase RBX1 [K03868; EC 2.3.2.32]
* CUL3 (104572120): cullin 3 [K03869]
* CUL2 (104568812): cullin 2 [K03870]
* VHL (104571463): von Hippel-Lindau disease tumor supressor [K03871]
* ELOC (104574186): elongin-C [K03872]
* SKP2 (104570690): F-box and leucine-rich repeat protein 1 (S-phase kinase-associated protein 2) [K03875]
* MAP3K1 (104571239): mitogen-activated protein kinase kinase kinase 1 [K04416; EC 2.7.11.25]
* SIAH1 (104578660): E3 ubiquitin-protein ligase SIAH1 [K04506; EC 2.3.2.27]
* UBE2L3 (104573491): ubiquitin-conjugating enzyme E2 L3 [K04552; EC 2.3.2.23]
* 104579459: ubiquitin-conjugating enzyme E2 L3-like [K04552; EC 2.3.2.23]
* UBE2J2 (104569265): ubiquitin-conjugating enzyme E2 J2 [K04554; EC 2.3.2.23]
* UBE2G2 (104573189): ubiquitin-conjugating enzyme E2 G2 [K04555; EC 2.3.2.23]
* UBE2K (104578522): ubiquitin-conjugating enzyme E2 K [K04649; EC 2.3.2.23]
* SMURF1 (104568934): E3 ubiquitin-protein ligase SMURF1 [K04678; EC 2.3.2.26]
* SMURF2 (104571476): E3 ubiquitin-protein ligase SMURF2 [K04678; EC 2.3.2.26]
* SOCS1 (104568084): suppressor of cytokine signaling 1 [K04694]
* PIAS1 (104566686): E3 SUMO-protein ligase PIAS1 [K04706; EC 2.3.2.-]
* CBL (104572279): E3 ubiquitin-protein ligase CBL [K04707; EC 2.3.2.27]
* XIAP (104578694): E3 ubiquitin-protein ligase XIAP [K04725; EC 2.3.2.27]
* WWP2 (104564981): NEDD4-like E3 ubiquitin-protein ligase WWP2 [K05630; EC 2.3.2.26]
* ITCH (104579841): E3 ubiquitin-protein ligase Itchy homolog [K05632; EC 2.3.2.26]
* MDM2 (104574440): E3 ubiquitin-protein ligase Mdm2 isoform X1 [K06643; EC 2.3.2.27]
* UBE2D1 (104567949): ubiquitin-conjugating enzyme E2 D1 [K06689; EC 2.3.2.23]
* UBE2D3 (104570077): ubiquitin-conjugating enzyme E2 D3 [K06689; EC 2.3.2.23]
* UBE2D2 (104573073): ubiquitin-conjugating enzyme E2 D2 [K06689; EC 2.3.2.23]
* RHOBTB1 (104576137): Rho-related BTB domain-containing protein 1/2 [K07868]
* RHOBTB2 (104576375): Rho-related BTB domain-containing protein 1/2 [K07868]
* MID1 (104577508): E3 ubiquitin-protein ligase Midline-1 [K08285; EC 2.3.2.27]
* UBC (104568913): ubiquitin B/C [K08770]
* UBB (104572418): ubiquitin B/C [K08770]
* STUB1 (104567108): E3 ubiquitin-protein ligase CHIP [K09561; EC 2.3.2.27]
* FBXO2 (104577389): F-box protein 2 [K10099]
* DDB2 (104574985): DNA damage-binding protein 2 [K10140]
* COP1 (104581066): E3 ubiquitin-protein ligase RFWD2 [K10143; EC 2.3.2.27]
* RCHY1 (104564799): RING finger and CHY zinc finger domain-containing protein 1 [K10144; EC 2.3.2.27]
* FBXW8 (104566777): F-box and WD-40 domain protein 8 [K10264]
* FBXO4 (104570749): F-box protein 4 [K10291]
* KLHL13 (104580703): kelch-like protein 13 [K10447]
* ERCC8 (104577361): DNA excision repair protein ERCC-8 [K10570]
* DET1 (104565520): de-etiolated-1 [K10571]
* UBE2A (104565346): ubiquitin-conjugating enzyme E2 A [K10573; EC 2.3.2.23]
* UBE2B (104570547): ubiquitin-conjugating enzyme E2 B [K10574; EC 2.3.2.23]
* UBE2G1 (104572951): ubiquitin-conjugating enzyme E2 G1 isoform X1 [K10575; EC 2.3.2.23]
* UBE2H (104564836): ubiquitin-conjugating enzyme E2 H [K10576; EC 2.3.2.23]
* UBE2I (104574753): ubiquitin-conjugating enzyme E2 I [K10577]
* UBE2J1 (104571216): ubiquitin-conjugating enzyme E2 J1 [K10578; EC 2.3.2.23]
* UBE2N (104565925): ubiquitin-conjugating enzyme E2 N [K10580; EC 2.3.2.23]
* UBE2O (104570992): E2/E3 hybrid ubiquitin-protein ligase UBE2O-like [K10581; EC 2.3.2.24]
* UBE2Q2 (104565095): ubiquitin-conjugating enzyme E2 Q2 [K10582; EC 2.3.2.23]
* UBE2QL1 (104574423): ubiquitin-conjugating enzyme E2Q-like protein 1 [K10582; EC 2.3.2.23]
* UBE2Q1 (104576381): ubiquitin-conjugating enzyme E2 Q1 [K10582; EC 2.3.2.23]
* UBE2Z (104580006): ubiquitin-conjugating enzyme E2 Z [K10585; EC 2.3.2.23]
* BIRC6 (104566230): baculoviral IAP repeat-containing protein 6 [K10586; EC 2.3.2.23]
* UBE3A (104569053): ubiquitin-protein ligase E3A isoform X1 [K10587; EC 2.3.2.26]
* UBE3B (104570600): ubiquitin-protein ligase E3B [K10588; EC 2.3.2.26]
* UBE3C (104580365): ubiquitin-protein ligase E3C [K10589; EC 2.3.2.26]
* TRIP12 (104580230): E3 ubiquitin-protein ligase TRIP12 [K10590; EC 2.3.2.26]
* NEDD4 (104572154): E3 ubiquitin-protein ligase NEDD4 isoform X1 [K10591; EC 2.3.2.26]
* UBR5 (104575551): LOW QUALITY PROTEIN: E3 ubiquitin-protein ligase UBR5-like [K10593; EC 2.3.2.26]
* HERC1 (104572286): probable E3 ubiquitin-protein ligase HERC1 [K10594; EC 2.3.2.26]
* HERC2 (104574045): E3 ubiquitin-protein ligase HERC2 [K10595; EC 2.3.2.26]
* UBE4A (104580924): ubiquitin conjugation factor E4 A [K10596; EC 2.3.2.27]
* UBE4B (104569271): ubiquitin conjugation factor E4 B [K10597; EC 2.3.2.27]
* PPIL2 (104571672): LOW QUALITY PROTEIN: peptidyl-prolyl cis-trans isomerase-like 2 [K10598; EC 5.2.1.8]
* PRPF19 (104578819): pre-mRNA-processing factor 19 [K10599; EC 2.3.2.27]
* UBOX5 (104572572): U-box domain-containing protein 5 [K10600; EC 2.3.2.27]
* SYVN1 (104568274): E3 ubiquitin-protein ligase synoviolin [K10601; EC 2.3.2.27]
* NHLRC1 (104577831): E3 ubiquitin-protein ligase NHLRC1 [K10602; EC 2.3.2.27]
* MGRN1 (104569031): E3 ubiquitin-protein ligase MGRN1 isoform X1 [K10604; EC 2.3.2.27]
* BRCA1 (104576611): breast cancer type 1 susceptibility protein [K10605; EC 2.3.2.27]
* FANCL (104567978): E3 ubiquitin-protein ligase FANCL [K10606; EC 2.3.2.27]
* TRIM32 (104573335): E3 ubiquitin-protein ligase TRIM32 [K10607; EC 2.3.2.27]
* TRIM37 (104570505): E3 ubiquitin-protein ligase TRIM37 [K10608; EC 2.3.2.27]
* CUL4B (104565243): cullin-4B [K10609]
* CUL4A (104578127): cullin-4A [K10609]
* DDB1 (104578828): DNA damage-binding protein 1 [K10610]
* RNF7 (104580233): RING-box protein 2 [K10611]
* CUL5 (104580951): cullin 5 [K10612]
* HERC3 (104578275): probable E3 ubiquitin-protein ligase HERC3 [K10614; EC 2.3.2.26]
* HERC4 (104580163): probable E3 ubiquitin-protein ligase HERC4 [K10615; EC 2.3.2.26]
* SAE1 (104580046): SUMO-activating enzyme subunit 1 [K10684; EC 6.2.1.45]
* UBA2 (104566690): SUMO-activating enzyme subunit 2 [K10685; EC 6.2.1.45]
* UBA3 (104566032): NEDD8-activating enzyme E1 catalytic subunit isoform X1 [K10686; EC 6.2.1.64]
* UBE2F (104576194): NEDD8-conjugating enzyme UBE2F isoform X1 [K10687; EC 2.3.2.34]
* UBE2W (104574185): ubiquitin-conjugating enzyme E2 W [K10688; EC 2.3.2.23, 2.3.2.25]
* UBA6 (104576351): ubiquitin-like modifier-activating enzyme 6 [K10699; EC 6.2.1.45]
* ANAPC13 (104573793): anaphase-promoting complex subunit 13 [K12456]
* NEDD4L (104571638): LOW QUALITY PROTEIN: E3 ubiquitin-protein ligase NEDD4-like [K13305; EC 2.3.2.26]
* BIRC2 (104571778): inhibitor of apoptosis protein-like [K16060]
* BIRC7 (104566083): baculoviral IAP repeat-containing protein 7 [K16061]
* PIAS2 (104567241): E3 SUMO-protein ligase PIAS2 [K16063; EC 2.3.2.-]
* 104568110: E3 SUMO-protein ligase PIAS2 [K16063; EC 2.3.2.-]
* PIAS3 (104573386): E3 SUMO-protein ligase PIAS3 [K16064; EC 2.3.2.-]
* PIAS4 (104576308): E3 SUMO-protein ligase PIAS4 [K16065; EC 2.3.2.27]
* UBE2E3 (104565355): ubiquitin-conjugating enzyme E2 E3 [K20217; EC 2.3.2.23]
* UBE2E1 (104566420): ubiquitin-conjugating enzyme E2 E1 [K20217; EC 2.3.2.23]
* 104566438: ubiquitin-conjugating enzyme E2 E1-like [K20217; EC 2.3.2.23]
* CBLB (104566991): E3 ubiquitin-protein ligase CBL-B [K22517; EC 2.3.2.27]
* ANAPC16 (104574600): anaphase-promoting complex subunit 16 [K25229]
